AMP biosynthesis via salvage pathway in Tepidicaulis marinus

Class: Purine metabolism. Proteins placed by automatic annotation (unreviewed entries).

Sub-pathway: AMP from ADP
Step 1 of 1: adenylate kinase (EC 2.7.4.3). Genes: adk (M2A_2908, A0A081BEE1)
  AMP + ATP = 2 ADP [RHEA:12973]

Sub-pathway: AMP from adenine
Step 1 of 1: adenine phosphoribosyltransferase (EC 2.4.2.7). Genes: apt (M2A_2441, A0A081BD24)
  AMP + diphosphate = 5-phospho-alpha-D-ribose 1-diphosphate + adenine [RHEA:16609]
